UDP-D-apiose biosynthesis

Organism: Humulus lupulus var. lupulus
Source: Plant Reactome R-HLP-5654894; GO: UDP-D-apiose biosynthetic process (GO:0033352)

Inferred computationally, by protein orthology, from the curated rice pathway; names of forms and residue numbers follow that pathway's proteins.

Parent pathway: Carbohydrate metabolism

Steps:

Step 1. UDP-?-D-glucuronate [cytosol]->UDP-alpha-D-apiose [cytosol]
UDP-?-D-glucuronate + H+ -> UDP-alpha-D-apiose + CO2
Takes place in: cytosol
Catalysed by: Homologues of UDP-D-apiose/UDP-D-xylose synthase (LOC_Os01g73790), catalytic activity
Where:
  UDP-?-D-glucuronate = UDP-alpha-D-glucuronate(3-)
  Homologues of UDP-D-apiose/UDP-D-xylose synthase (LOC_Os01g73790) = any of HUMLU_pri_001329F.g11.t1, HUMLU_pri_001329F.g10.t1, HUMLU_pri_008713F.g5.t1, HUMLU_pri_008713F.g4.t3

Members (4): HUMLU_pri_001329F.g10.t1, HUMLU_pri_001329F.g11.t1, HUMLU_pri_008713F.g4.t3, HUMLU_pri_008713F.g5.t1